One subsystem of EMBL GEMs Nocardia mikamii NBRC 108933, a genome-scale metabolic model of Nocardia mikamii NBRC 108933: 51 reactions and 47 genes.
The model file names no subsystems; reactions are grouped by the subsystem or pathway that their identifiers have in BiGG, VMH, KEGG or MetaCyc, so a group may be only a fragment of its pathway.

reaction | equation | compartment | EC | gene rule | PMID
Acyl-CoA dehydrogenase (butanoyl-CoA) | Butanoyl-CoA + FAD <=> Crotonoyl-CoA + FADH2 | cytosol | 1.3.99.3 | WP_062994354.1 or WP_062994457.1 or WP_062995863.1 or WP_062999128.1 or WP_063000275.1 or WP_063001839.1 | -
3-hydroxyacyl-CoA dehydratase (3-hydroxybutanoyl-CoA) | (S)-3-Hydroxybutanoyl-CoA <=> Crotonoyl-CoA + H2O | cytosol | 4.2.1.55 | WP_062994024.1 or WP_062994105.1 or WP_062994393.1 or WP_062994528.1 or WP_062994763.1 or WP_062995865.1 or WP_062996331.1 or WP_062998508.1 or WP_063001596.1 or WP_063001597.1 or WP_063001957.1 or WP_063001963.1 | -
Acyl-CoA dehydrogenase (hexanoyl-CoA) | FAD + Hexanoyl-CoA (n-C6:0CoA) <=> FADH2 + Trans-Hex-2-enoyl-CoA | cytosol | 1.3.99.3 | WP_062994354.1 or WP_062994457.1 or WP_062995863.1 or WP_062999128.1 or WP_063000275.1 or WP_063001839.1 | -
3-hydroxyacyl-CoA dehydratase (3-hydroxyhexanoyl-CoA) | (S)-3-Hydroxyhexanoyl-CoA <=> H2O + Trans-Hex-2-enoyl-CoA | cytosol | 4.2.1.74 | WP_062994024.1 or WP_062994105.1 or WP_062994393.1 or WP_062994528.1 or WP_062994763.1 or WP_062995314.1 or WP_062995865.1 or WP_062996331.1 or WP_062998508.1 or WP_063001564.1 or WP_063001596.1 or WP_063001963.1 | -
Acyl-CoA dehydrogenase (octanoyl-CoA) | FAD + Octanoyl-CoA (n-C8:0CoA) <=> FADH2 + Trans-Oct-2-enoyl-CoA | cytosol | 1.3.99.3 | WP_062994354.1 or WP_062994457.1 or WP_062995863.1 or WP_062999128.1 or WP_063000275.1 or WP_063001839.1 | -
3-hydroxyacyl-CoA dehydratase (3-hydroxyoctanoyl-CoA) | (S)-3-Hydroxyoctanoyl-CoA <=> H2O + Trans-Oct-2-enoyl-CoA | cytosol | 4.2.1.74 | WP_062994024.1 or WP_062994105.1 or WP_062994393.1 or WP_062994528.1 or WP_062994763.1 or WP_062995314.1 or WP_062995865.1 or WP_062996331.1 or WP_062998508.1 or WP_063001564.1 or WP_063001596.1 or WP_063001963.1 | -
Acyl-CoA dehydrogenase (dodecanoyl-CoA) | Dodecanoyl-CoA (n-C12:0CoA) + FAD => Trans-Dodec-2-enoyl-CoA + FADH2 | cytosol | 1.3.99.3 | WP_062994354.1 or WP_062994457.1 or WP_062995863.1 or WP_062999128.1 or WP_063000275.1 or WP_063001839.1 | -
3-hydroxyacyl-CoA dehydratase (3-hydroxydodecanoyl-CoA) | (S)-3-Hydroxydodecanoyl-CoA <=> Trans-Dodec-2-enoyl-CoA + H2O | cytosol | 4.2.1.74 | WP_062994024.1 or WP_062994105.1 or WP_062994393.1 or WP_062994528.1 or WP_062994763.1 or WP_062995865.1 or WP_062996331.1 or WP_062998508.1 or WP_063001596.1 or WP_063001963.1 | -
Acyl-CoA dehydrogenase (tetradecanoyl-CoA) | FAD + Tetradecanoyl-CoA (n-C14:0CoA) <=> FADH2 + Trans-Tetradec-2-enoyl-CoA | cytosol | 1.3.99.3 | WP_062994354.1 or WP_062994457.1 or WP_062995863.1 or WP_062999128.1 or WP_063000275.1 or WP_063001839.1 | -
3-cis-2-trans-enoyl-CoA isomerase | Tetradecenoyl-CoA (n-C14:1CoA) <=> Trans-Tetradec-2-enoyl-CoA | cytosol | 5.3.3.8 | WP_062994105.1 or WP_062994393.1 or WP_062994528.1 or WP_062994763.1 or WP_062995865.1 or WP_062996331.1 or WP_062998508.1 or WP_063001596.1 or WP_063001963.1 | -
3-hydroxyacyl-CoA dehydratase (3-hydroxytetradecanoyl-CoA) | (S)-3-Hydroxytetradecanoyl-CoA <=> H2O + Trans-Tetradec-2-enoyl-CoA | cytosol | 4.2.1.74 | WP_062994024.1 or WP_062994105.1 or WP_062994393.1 or WP_062994528.1 or WP_062994763.1 or WP_062995314.1 or WP_062995865.1 or WP_062996331.1 or WP_062998508.1 or WP_063001564.1 or WP_063001596.1 or WP_063001963.1 | -
Acyl-CoA dehydrogenase (octadecanoyl-CoA) | FAD + Stearoyl-CoA (n-C18:0CoA) <=> FADH2 + Trans-Octadec-2-enoyl-CoA | cytosol | - | WP_062994354.1 or WP_062994457.1 or WP_062995863.1 or WP_062999128.1 or WP_063000275.1 or WP_063001839.1 | -
3-cis-2-trans-enoyl-CoA isomerase | Octadecenoyl-CoA (n-C18:1CoA) <=> Trans-Octadec-2-enoyl-CoA | cytosol | 5.3.3.8 | WP_062994105.1 or WP_062994393.1 or WP_062994528.1 or WP_062994763.1 or WP_062995865.1 or WP_062996331.1 or WP_062998508.1 or WP_063001596.1 or WP_063001963.1 | -
3-hydroxyacyl-CoA dehydratase (3-hydroxyoctadecanoyl-CoA) | (S)-3-Hydroxyoctadecanoyl-CoA <=> H2O + Trans-Octadec-2-enoyl-CoA | cytosol | 4.2.1.134 | WP_062994105.1 or WP_062994393.1 or WP_062994528.1 or WP_062994763.1 or WP_062995865.1 or WP_062996331.1 or WP_062998508.1 or WP_063001596.1 or WP_063001963.1 | -
3-cis-2-trans-enoyl-CoA isomerase | Hexadecenoyl-CoA (n-C16:1CoA) <=> Trans-Hexadec-2-enoyl-CoA | cytosol | 5.3.3.8 | WP_062994105.1 or WP_062994393.1 or WP_062994528.1 or WP_062994763.1 or WP_062995865.1 or WP_062996331.1 or WP_062998508.1 or WP_063001596.1 or WP_063001963.1 | -
Acyl-CoA dehydrogenase (hexadecanoyl-CoA) | FAD + Palmitoyl-CoA (n-C16:0CoA) <=> FADH2 + Trans-Hexadec-2-enoyl-CoA | cytosol | 1.3.99.3 | WP_062994354.1 or WP_062994457.1 or WP_062995863.1 or WP_062999128.1 or WP_063000275.1 or WP_063001839.1 | -
3-hydroxyacyl-CoA dehydratase (3-hydroxyhexadecanoyl-CoA) | (S)-3-Hydroxyhexadecanoyl-CoA <=> H2O + Trans-Hexadec-2-enoyl-CoA | cytosol | 4.2.1.74 | WP_062994024.1 or WP_062994105.1 or WP_062994393.1 or WP_062994528.1 or WP_062994763.1 or WP_062995314.1 or WP_062995865.1 or WP_062996331.1 or WP_062998508.1 or WP_063001564.1 or WP_063001596.1 or WP_063001963.1 | -
Acetyl-CoA C-acetyltransferase | 2 Acetyl-CoA <=> Acetoacetyl-CoA + CoA | cytosol | 2.3.1.9 | WP_039780629.1 or WP_062994761.1 or WP_062995029.1 or WP_062995263.1 or WP_062997035.1 or WP_063001321.1 or WP_063001374.1 or WP_063001587.1 or WP_063001945.1 or WP_063002041.1 or WP_063002305.1 or WP_084512931.1 | -
3-hydroxyacyl-CoA dehydrogenase (acetoacetyl-CoA) | Acetoacetyl-CoA + H+ + NADH <=> (S)-3-Hydroxybutanoyl-CoA + NAD+ | cytosol | 1.1.1.35 | WP_062994105.1 | -
3-hydroxyacyl-CoA dehydrogenase (acetoacetyl-CoA) | (S)-3-Hydroxybutanoyl-CoA + NAD+ => Acetoacetyl-CoA + H+ + NADH | cytosol | 1.1.1.35 | WP_062994105.1 or WP_063001854.1 or WP_063001957.1 | -
3-ketoacyl-CoA thiolase | Acetoacetyl-CoA + CoA => 2 Acetyl-CoA | cytosol | 2.3.1.9 | WP_062995029.1 or WP_062995263.1 or WP_063001374.1 or WP_063001587.1 or WP_063001602.1 | -
Acetyl-CoA C-acyltransferase (butanoyl-CoA) (r) | Acetyl-CoA + Butanoyl-CoA <=> 3-Oxohexanoyl-CoA + CoA | cytosol | 2.3.1.9 | WP_039780629.1 or WP_062994761.1 or WP_062995263.1 or WP_062997035.1 or WP_063001374.1 or WP_063001587.1 | -
3-hydroxyacyl-CoA dehydrogenase (3-oxohexanoyl-CoA) | 3-Oxohexanoyl-CoA + H+ + NADH <=> (S)-3-Hydroxyhexanoyl-CoA + NAD+ | cytosol | 1.1.1.35 | WP_062994105.1 | -
3-hydroxyacyl-CoA dehydrogenase (3-oxohexanoyl-CoA) | (S)-3-Hydroxyhexanoyl-CoA + NAD+ => 3-Oxohexanoyl-CoA + H+ + NADH | cytosol | 1.1.1.35 | WP_062994105.1 or WP_063001854.1 | -
Acetyl-CoA C-acyltransferase (hexanoyl-CoA) (r) | Acetyl-CoA + Hexanoyl-CoA (n-C6:0CoA) <=> 3-Oxooctanoyl-CoA + CoA | cytosol | 2.3.1.9 | WP_039780629.1 or WP_062994761.1 or WP_062995263.1 or WP_063001374.1 or WP_063001587.1 | -
3-hydroxyacyl-CoA dehydrogenase (3-oxooctanoyl-CoA) | 3-Oxooctanoyl-CoA + H+ + NADH <=> (S)-3-Hydroxyoctanoyl-CoA + NAD+ | cytosol | 1.1.1.35 | WP_062994105.1 | -
3-hydroxyacyl-CoA dehydrogenase (3-oxooctanoyl-CoA) | (S)-3-Hydroxyoctanoyl-CoA + NAD+ => 3-Oxooctanoyl-CoA + H+ + NADH | cytosol | 1.1.1.35 | WP_062994105.1 or WP_063001854.1 | -
Acetyl-CoA C-acyltransferase (octanoyl-CoA) (r) | Acetyl-CoA + Octanoyl-CoA (n-C8:0CoA) <=> 3-Oxodecanoyl-CoA + CoA | cytosol | 2.3.1.9 | WP_039780629.1 or WP_062994761.1 or WP_062995263.1 or WP_063001374.1 or WP_063001587.1 | -
3-hydroxyacyl-CoA dehydrogenase (3-oxodecanoyl-CoA) | 3-Oxodecanoyl-CoA + H+ + NADH <=> (S)-3-Hydroxydecanoyl-CoA + NAD+ | cytosol | 1.1.1.35 | WP_062994105.1 | -
3-hydroxyacyl-CoA dehydratase (3-hydroxydecanoyl-CoA) | (S)-3-Hydroxydecanoyl-CoA <=> Trans-Dec-2-enoyl-CoA + H2O | cytosol | 4.2.1.74 | WP_062994024.1 or WP_062994105.1 or WP_062994393.1 or WP_062994528.1 or WP_062994763.1 or WP_062995314.1 or WP_062995865.1 or WP_062996331.1 or WP_062998508.1 or WP_063001564.1 or WP_063001596.1 or WP_063001963.1 | -
Acyl-CoA dehydrogenase (decanoyl-CoA) | Decanoyl-CoA (n-C10:0CoA) + FAD <=> Trans-Dec-2-enoyl-CoA + FADH2 | cytosol | 1.3.99.3 | WP_062994354.1 or WP_062994457.1 or WP_062995863.1 or WP_062999128.1 or WP_063000275.1 or WP_063001839.1 | -
3-hydroxyacyl-CoA dehydrogenase (3-oxodecanoyl-CoA) | (S)-3-Hydroxydecanoyl-CoA + NAD+ => 3-Oxodecanoyl-CoA + H+ + NADH | cytosol | 1.1.1.35 | WP_062994105.1 or WP_063001854.1 | -
Acetyl-CoA C-acyltransferase (dodecanoyl-CoA) (r) | Acetyl-CoA + Dodecanoyl-CoA (n-C12:0CoA) <=> 3-Oxotetradecanoyl-CoA + CoA | cytosol | 2.3.1.9 | WP_039780629.1 or WP_062994761.1 or WP_062995263.1 or WP_063001374.1 or WP_063001587.1 | -
3-hydroxyacyl-CoA dehydrogenase (3-oxotetradecanoyl-CoA) | 3-Oxotetradecanoyl-CoA + H+ + NADH <=> (S)-3-Hydroxytetradecanoyl-CoA + NAD+ | cytosol | 1.1.1.35 | WP_062994105.1 | -
3-hydroxyacyl-CoA dehydrogenase (3-oxotetradecanoyl-CoA) | (S)-3-Hydroxytetradecanoyl-CoA + NAD+ => 3-Oxotetradecanoyl-CoA + H+ + NADH | cytosol | 1.1.1.35 | WP_062994105.1 or WP_063001854.1 | -
Acetyl-CoA C-acyltransferase (tetradecanoyl-CoA) (r) | Acetyl-CoA + Tetradecanoyl-CoA (n-C14:0CoA) <=> 3-Oxohexadecanoyl-CoA + CoA | cytosol | 2.3.1.9 | WP_039780629.1 or WP_062994761.1 or WP_062995263.1 or WP_063001374.1 or WP_063001587.1 | -
3-hydroxyacyl-CoA dehydrogenase (3-oxohexadecanoyl-CoA) | 3-Oxohexadecanoyl-CoA + H+ + NADH <=> (S)-3-Hydroxyhexadecanoyl-CoA + NAD+ | cytosol | 1.1.1.35 | WP_062994105.1 | -
3-hydroxyacyl-CoA dehydrogenase (3-oxohexadecanoyl-CoA) | (S)-3-Hydroxyhexadecanoyl-CoA + NAD+ => 3-Oxohexadecanoyl-CoA + H+ + NADH | cytosol | 1.1.1.35 | WP_062994105.1 or WP_063001854.1 | -
Acetyl-CoA acyltransferase (hexadecanoyl-CoA), (r) | 3-Oxooctadecanoyl-CoA + CoA <=> Acetyl-CoA + Palmitoyl-CoA (n-C16:0CoA) | cytosol | - | WP_062994761.1 or WP_062995029.1 or WP_062995263.1 or WP_063001374.1 or WP_063001587.1 | -
Acetyl-CoA carboxylase | Acetyl-CoA + ATP + Bicarbonate => ADP + H+ + Malonyl-CoA + Phosphate | cytosol | 6.4.1.2 | (WP_062994363.1 and WP_063920620.1) or (WP_063002429.1 and WP_063002436.1 and WP_084513430.1) | -
Malonyl-CoA-ACP transacylase | Acyl carrier protein + Malonyl-CoA <=> CoA + Malonyl-[acyl-carrier protein] | cytosol | 2.3.1.86 | WP_062995797.1 or WP_084513097.1 | -
Beta-ketoacyl-ACP synthase | Acetyl-ACP + H+ + Malonyl-[acyl-carrier protein] => Acyl carrier protein + Acetoacetyl-ACP + CO2 | cytosol | 2.3.1.86 | WP_062995040.1 or WP_062999716.1 or WP_063002435.1 or (WP_062995040.1 and WP_063002435.1) | -
Acetyl-CoA ACP transacylase | Acyl carrier protein + Acetyl-CoA <=> Acetyl-ACP + CoA | cytosol | 2.3.1.86 | WP_062995040.1 or WP_062999716.1 or WP_063002435.1 | -
Beta-ketoacyl-ACP synthase (2) | Acetyl-CoA + H+ + Malonyl-[acyl-carrier protein] => Acetoacetyl-ACP + CO2 + CoA | cytosol | 2.3.1.180 | WP_062999716.1 or WP_063002435.1 or (WP_062995040.1 and WP_063002435.1) | -
3-hydroxy-myristoyl-ACP synthesis | Dodecanoyl-ACP (n-C12:0ACP) + 2 H+ + Malonyl-[acyl-carrier protein] + NADPH => (R)-3-Hydroxytetradecanoyl-[acyl-carrier protein] + Acyl carrier protein + CO2 + NADP+ | cytosol | - | (WP_062999126.1 and WP_063002435.1) or (WP_062995040.1 and WP_062999126.1 and WP_063002435.1) or (WP_062995040.1 and WP_062999478.1 and WP_063002435.1) or (WP_062995040.1 and WP_063002097.1 and WP_063002435.1) | -
Malonyl-ACP decarboxylase | H+ + Malonyl-[acyl-carrier protein] => Acetyl-ACP + CO2 | cytosol | 4.1.1.87 | WP_062999716.1 or WP_063002435.1 | -
Acetyl-CoA C-acyltransferase (decanoyl-CoA) (r) | 3-Oxododecanoyl-CoA + CoA => Acetyl-CoA + Decanoyl-CoA (n-C10:0CoA) | cytosol | 2.3.1.9 | WP_039780629.1 or WP_062994761.1 or WP_062995263.1 or WP_063001374.1 or WP_063001587.1 | -
3-hydroxyacyl-CoA dehydrogenase (3-oxododecanoyl-CoA) | 3-Oxododecanoyl-CoA + H+ + NADH <=> (S)-3-Hydroxydodecanoyl-CoA + NAD+ | cytosol | 1.1.1.35 | WP_062994105.1 | -
3-hydroxyacyl-CoA dehydrogenase (3-oxododecanoyl-CoA) | (S)-3-Hydroxydodecanoyl-CoA + NAD+ => 3-Oxododecanoyl-CoA + H+ + NADH | cytosol | 1.1.1.35 | WP_062994105.1 or WP_063001854.1 | -
3-hydroxyacyl-CoA dehydrogenase (3-oxooctadecanoyl-CoA), peroxisomal | 3-Oxooctadecanoyl-CoA + H+ + NADH <=> (S)-3-Hydroxyoctadecanoyl-CoA + NAD+ | cytosol | 1.1.1.35 | WP_062994105.1 | -
3-hydroxyacyl-CoA dehydrogenase (3-oxooctadecanoyl-CoA) | (S)-3-Hydroxyoctadecanoyl-CoA + NAD+ => 3-Oxooctadecanoyl-CoA + H+ + NADH | cytosol | 1.1.1.35 | WP_062994105.1 | -

Subsystem: Membrane Lipid Metabolism